Organism: Zea mays Ki11
Source: MaizeGDB_E2P2_Ki11 E2P2 pathway table (computationally predicted pathway/genome database)

Reaction steps:
1. L-arginine + H+ => agmatine + CO2 (EC 4.1.1.19; location: periplasm (sensu Gram-negative Bacteria), cytosol)
   enzyme: arginine decarboxylase, encoded by Zm00030ab028910, Zm00030ab064210, Zm00030ab186080, Zm00030ab360200, Zm00030ab381120
2. H2O + agmatine => ammonium + N-carbamoylputrescine (EC 3.5.3.12)
   enzyme: agmatine deiminase, encoded by Zm00030ab428700
3. 2 H+ + N-carbamoylputrescine + H2O => putrescine + CO2 + ammonium (EC 3.5.1.53)
   enzyme: N-carbamoylputrescine amidase, encoded by Zm00030ab244540

Genes (7): Zm00030ab028910, Zm00030ab064210, Zm00030ab186080, Zm00030ab360200, Zm00030ab381120, Zm00030ab428700, Zm00030ab244540

Pathway name: putrescine biosynthesis II

Identifier: PWY-43
Pathway class: Putrescine Biosynthesis
Part of: superpathway of polyamine biosynthesis II
Linked pathways: putrescine -> spermidine biosynthesis I
Evidence in the reference record: computational

Summary (from the reference record of this pathway):
General Information: The polyamines (the most common of which are putrescine, spermidine and spermine) are a group of positively charged organic polycations that are involved in many biological processes, including binding to nucleic acids, stabilizing membranes, and stimulating several enzymes. In plants, polyamines have been involved in senescence and morphogenesis [PMID 11537482]. Their specific molecular functions in vivo are however not yet fully understood. putrescine and spermidine are found in all life forms, and spermine is found mostly in eukaryotes. putrescine is formed from L-arginine by arginine decarboxylase (ADC) (this pathway or, putatively, via putrescine biosynthesis I). [Note: putrescine can also be formed directly from L-ornithine by ornithine decarboxylase (ODC; EC 4.1.1.7). However, it has been shown in the literature that Arabidopsis thaliana most likely lacks enzymes catalyzing reaction EC 4.1.1.17 [PMID 11576438] (but is present in other plant species).] There are two flavors of the ADC pathway. In both cases L-arginine is first converted to agmatine by a biosynthetic arginine decarboxylase. However, in enterobacteria and mycobacteria agmatine is converted directly to putrescine by the enzyme agmatinase (this pathway), while in higher plants, Pseudomonas spp., Aeromonas spp., and lactic bacteria, agmatine is first hydrolyzed by agmatine deiminase into N-carbamoylputrescine and ammonia, and putrescine is formed by removal of the ureido group from N-carbamoylputrescine by the enzyme N-carbamoylputrescine amidohydrolase (this pathway).
